MapMan bin: Solute transport > carrier-mediated transport > CDF superfamily > CaCA family > cation:calcium cation exchanger (CCX)
Species: Solanum tuberosum
Database: MapMan bin assignment (PLAZA 5.0)
Identifier: 24.2.9.1.2
Parent bin: Solute transport > carrier-mediated transport > CDF superfamily > CaCA family

Genes assigned to this bin (5):
LOC102578334, LOC102581367, LOC102583683, PGSC0003DMG400011226, PGSC0003DMG400024286
